Organism: Modicisalibacter ilicicola DSM 19980. Proteins placed by automatic annotation (unreviewed entries).

Sub-pathway: 2-oxobutanoate from L-threonine
Step 1 of 1: threonine ammonia-lyase (EC 4.3.1.19). Genes: ilvA (SAMN02745148_00936, A0A1M4VR62)
  L-threonine = 2-oxobutanoate + NH4(+) [RHEA:22108]

Sub-pathway: L-isoleucine from 2-oxobutanoate
Step 1 of 4: acetolactate synthase (EC 2.2.1.6). Genes: SAMN02745148_03183 (A0A1M5DCD5), SAMN02745148_03182 (A0A1M5DCT2)
  2 pyruvate + H(+) = (2S)-2-acetolactate + CO2 [RHEA:25249]
Step 2 of 4: ketol-acid reductoisomerase (NADP(+)) (EC 1.1.1.86); ketol-acid reductoisomerase [NAD(P)(+)] (EC 1.1.1.383). Genes: ilvC (SAMN02745148_03180, A0A1M5DCI5)
  (2R)-2,3-dihydroxy-3-methylbutanoate + NADP(+) = (2S)-2-acetolactate + NADPH + H(+) [RHEA:22068]
  (2R,3R)-2,3-dihydroxy-3-methylpentanoate + NADP(+) = (S)-2-ethyl-2-hydroxy-3-oxobutanoate + NADPH + H(+) [RHEA:13493]
Step 3 of 4: dihydroxy-acid dehydratase (EC 4.2.1.9). Genes: ilvD (SAMN02745148_00233, A0A1M4SUL6), ilvD (SAMN02745148_00488, A0A1M4TLN4)
  (2R)-2,3-dihydroxy-3-methylbutanoate = 3-methyl-2-oxobutanoate + H2O [RHEA:24809]
  (2R,3R)-2,3-dihydroxy-3-methylpentanoate = (S)-3-methyl-2-oxopentanoate + H2O [RHEA:27694]
Step 4 of 4: branched-chain-amino-acid transaminase (EC 2.6.1.42). Genes: ilvE (SAMN02745148_02404, A0A1M5AZA7)
  L-isoleucine + 2-oxoglutarate = (S)-3-methyl-2-oxopentanoate + L-glutamate [RHEA:24801]
  L-leucine + 2-oxoglutarate = 4-methyl-2-oxopentanoate + L-glutamate [RHEA:18321]
  L-valine + 2-oxoglutarate = 3-methyl-2-oxobutanoate + L-glutamate [RHEA:24813]
Step 4 of 4: branched-chain-amino-acid transaminase (EC 2.6.1.42). Genes: ilvE (SAMN02745148_03113, A0A1M5D568)
  L-valine + 2-oxoglutarate = 3-methyl-2-oxobutanoate + L-glutamate [RHEA:24813]
  L-isoleucine + 2-oxoglutarate = (S)-3-methyl-2-oxopentanoate + L-glutamate [RHEA:24801]
  L-leucine + 2-oxoglutarate = 4-methyl-2-oxopentanoate + L-glutamate [RHEA:18321]

Pathway: L-isoleucine biosynthesis (amino-acid biosynthesis) in Modicisalibacter ilicicola DSM 19980.
